One subsystem of Path2Models BMID000000141975, a genome-scale metabolic model of Pseudogulbenkiania sp. (strain NH8B): 3 reactions and 3 genes.
The model assigns no subsystems; reactions are grouped by the KEGG pathway of their KEGG reaction, so a group may be only a fragment of its pathway. Arrows are two-way because the pipeline did not curate directions.

1. L-Valine:2-oxoglutarate aminotransferase, EC 2.6.1.42, 2.6.1.6
   3-methyl-2-oxobutanoate + L-glutamate ⇌ L-valine zwitterion + 2-oxoglutarate  (intracellular)
   Genes: NH8B_1741 or NH8B_2063 or NH8B_3380

2. L-Isoleucine:2-oxoglutarate aminotransferase, EC 2.6.1.42, 2.6.1.67
   2-oxoglutarate + L-isoleucine zwitterion ⇌ (S)-3-methyl-2-oxovalerate + L-glutamate  (intracellular)
   Genes: NH8B_1741 or NH8B_2063

3. L-Leucine:2-oxoglutarate aminotransferase, EC 2.6.1.42, 2.6.1.6, 2.6.1.67
   4-methyl-2-oxopentanoate + L-glutamate ⇌ L-leucine zwitterion + 2-oxoglutarate  (intracellular)
   Genes: NH8B_1741 or NH8B_2063

Subsystem: Glucosinolate biosynthesis